# Monobactam biosynthesis - Campylobacter concisus 13826
KEGG pathway cco00261
Organism: Campylobacter concisus 13826 (Prokaryotes > Bacteria > Campylobacterota > Campylobacter)
The steps and any description are KEGG's general ones. This genome's genes are matched to them by orthology.
Class: Metabolism > Biosynthesis of other secondary metabolites

[Reactions]
  L-Aspartate => 4-Phospho-L-aspartate. ATP + L-Aspartate <=> ADP + 4-Phospho-L-aspartate (R00480, EC 2.7.2.4). Catalysed by aspartate kinase: lysC (CCC13826_2018).
  Sulfate => Adenylyl sulfate. ATP + Sulfate <=> Diphosphate + Adenylyl sulfate (R00529, EC 2.7.7.4). Catalysed by sulfate adenylyltransferase: sat (CCC13826_1465).
  Pyruvate + L-Aspartate 4-semialdehyde => (2S,4S)-4-Hydroxy-2,3,4,5-tetrahydrodipicolinate. L-Aspartate 4-semialdehyde + Pyruvate <=> (2S,4S)-4-Hydroxy-2,3,4,5-tetrahydrodipicolinate + H2O (R10147, EC 4.3.3.7). Catalysed by 4-hydroxy-tetrahydrodipicolinate synthase: dapA (CCC13826_0120).
  (2S,4S)-4-Hydroxy-2,3,4,5-tetrahydrodipicolinate => 2,3,4,5-Tetrahydrodipicolinate. 2,3,4,5-Tetrahydrodipicolinate + NAD+ + H2O <=> (2S,4S)-4-Hydroxy-2,3,4,5-tetrahydrodipicolinate + NADH + H+ (R04198, EC 1.17.1.8). Catalysed by 4-hydroxy-tetrahydrodipicolinate reductase: dapB (CCC13826_1138).
  (2S,4S)-4-Hydroxy-2,3,4,5-tetrahydrodipicolinate => 2,3,4,5-Tetrahydrodipicolinate. 2,3,4,5-Tetrahydrodipicolinate + NADP+ + H2O <=> (2S,4S)-4-Hydroxy-2,3,4,5-tetrahydrodipicolinate + NADPH + H+ (R04199, EC 1.17.1.8). Catalysed by 4-hydroxy-tetrahydrodipicolinate reductase: dapB.

[Other genes on the map]
  asd (CCC13826_0847): aspartate-semialdehyde dehydrogenase [K00133; EC 1.2.1.11]
